Fatty acid biosynthesis in Thermoanaerobaculum aquaticum

Class: Lipid metabolism. Proteins placed by automatic annotation (unreviewed entries).

Member: beta-ketoacyl-[acyl-carrier-protein] synthase III (EC 2.3.1.180). Genes: fabH (EG19_08220, A0A062XKC1)
  malonyl-[ACP] + acetyl-CoA + H(+) = 3-oxobutanoyl-[ACP] + CO2 + CoA [RHEA:12080]
Member: 3-oxoacyl-[acyl-carrier-protein] reductase (EC 1.1.1.100). Genes: EG19_08210 (A0A062XY16)
  a (3R)-hydroxyacyl-[ACP] + NADP(+) = a 3-oxoacyl-[ACP] + NADPH + H(+) [RHEA:17397]
Member: beta-ketoacyl-[acyl-carrier-protein] synthase I (EC 2.3.1.41); beta-ketoacyl-[acyl-carrier-protein] synthase II (EC 2.3.1.179). Genes: EG19_09825 (A0A062XQ16)
  a fatty acyl-[ACP] + malonyl-[ACP] + H(+) = a 3-oxoacyl-[ACP] + holo-[ACP] + CO2 [RHEA:22836]
  (9Z)-hexadecenoyl-[ACP] + malonyl-[ACP] + H(+) = 3-oxo-(11Z)-octadecenoyl-[ACP] + holo-[ACP] + CO2 [RHEA:55040]
Other members. Genes: EG19_08285 (A0A062XWW3), acpP (EG19_09820, A0A062Y2R1)
